Organism: Clarias magur. Proteins placed by automatic annotation (unreviewed entries).

Member: molybdopterin molybdotransferase (EC 2.10.1.1); molybdopterin adenylyltransferase (EC 2.7.7.75). Genes: DAT39_020868 (A0A8J4U4J7)
  adenylyl-molybdopterin + molybdate = Mo-molybdopterin + AMP + H(+) [RHEA:35047]
  molybdopterin + ATP + H(+) = adenylyl-molybdopterin + diphosphate [RHEA:31331]
Member: cyclic pyranopterin monophosphate synthase (EC 4.6.1.17); GTP 3',8-cyclase (EC 4.1.99.22). Genes: mocs1 (DAT39_014067, A0A8J4UK01)
  (8S)-3',8-cyclo-7,8-dihydroguanosine 5'-triphosphate = cyclic pyranopterin phosphate + diphosphate [RHEA:49580]
  GTP + AH2 + S-adenosyl-L-methionine = (8S)-3',8-cyclo-7,8-dihydroguanosine 5'-triphosphate + 5'-deoxyadenosine + L-methionine + A + H(+) [RHEA:49576]
Other members. Genes: gphnb (DAT39_011655, A0A8J4X037)

Pathway: molybdopterin biosynthesis (cofactor biosynthesis) in Clarias magur.
